MapMan bin: Phytohormone action > ethylene > biosynthesis
Species: Brachypodium distachyon
Database: MapMan bin assignment (PLAZA 5.0)
Identifier: 11.5.1
Parent bin: Phytohormone action > ethylene
Child terms with annotated genes: Phytohormone action > ethylene > biosynthesis > 1-aminocyclopropane-1-carboxylate (ACC) synthase (3); Phytohormone action > ethylene > biosynthesis > 1-aminocyclopropane-1-carboxylate (ACC) oxidase (7); Phytohormone action > ethylene > biosynthesis > regulatory substrate adaptor of CUL3-BTB E3 ubiquitin ligase (ETO) (3)

Phytohormone action > ethylene > biosynthesis > 1-aminocyclopropane-1-carboxylate (ACC) synthase (3):
- LOC100833332 (1-aminocyclopropane-1-carboxylate synthase 1)
- LOC100823860 (1-aminocyclopropane-1-carboxylate synthase 7)
- LOC100836412 (1-aminocyclopropane-1-carboxylate synthase)

Phytohormone action > ethylene > biosynthesis > 1-aminocyclopropane-1-carboxylate (ACC) oxidase (7):
- LOC100825510 (1-aminocyclopropane-1-carboxylate oxidase)
- LOC100826347 (1-aminocyclopropane-1-carboxylate oxidase)
- LOC100826865 (1-aminocyclopropane-1-carboxylate oxidase 1)
- LOC100827208 (1-aminocyclopropane-1-carboxylate oxidase)
- LOC100831517 (1-aminocyclopropane-1-carboxylate oxidase 1)
- LOC100838946 (1-aminocyclopropane-1-carboxylate oxidase 1)
- LOC100839084 (1-aminocyclopropane-1-carboxylate oxidase 1)

Phytohormone action > ethylene > biosynthesis > regulatory substrate adaptor of CUL3-BTB E3 ubiquitin ligase (ETO) (3):
- LOC100827716 (ETO1-like protein 1)
- LOC100826585 (ethylene-overproduction protein 1)
- LOC100837814 (ETO1-like protein 1)
